Novobiocin biosynthesis - Paenibacillus glycanilyticus DQ-1
KEGG pathway pgly00401
Organism: Paenibacillus glycanilyticus DQ-1
The steps and any description are KEGG's general ones. This genome's genes are matched to them by orthology.
Only part of this genome's gene assignments is listed here.
Class: Metabolism > Biosynthesis of other secondary metabolites

Reactions
- L-Tyrosine <=> 3-(4-Hydroxyphenyl)pyruvate. L-Tyrosine + 2-Oxoglutarate <=> 3-(4-Hydroxyphenyl)pyruvate + L-Glutamate (R00734, EC 2.6.1.9). Catalysed by histidinol-phosphate aminotransferase: hisC (ACR9FF_11915), hisC (ACR9FF_28545).
